Organism: Bifidobacterium jacchi. Proteins placed by automatic annotation (unreviewed entries).

Sub-pathway: UDP-alpha-D-glucuronate from UDP-alpha-D-glucose
Step 1 of 1: UDP-glucose 6-dehydrogenase (EC 1.1.1.22). Genes: EHS19_10045 (A0A5N5RCG2), EHS19_08985 (A0A5N5RE22)
  UDP-alpha-D-glucose + 2 NAD(+) + H2O = UDP-alpha-D-glucuronate + 2 NADH + 3 H(+) [RHEA:23596]

Pathway: UDP-alpha-D-glucuronate biosynthesis (nucleotide-sugar biosynthesis) in Bifidobacterium jacchi.
